Inositol phosphate metabolism - Tatumella citrea
KEGG pathway tci00562
Organism: Tatumella citrea (Prokaryotes > Bacteria > Enterobacteria > Tatumella)
The steps and any description are KEGG's general ones. This genome's genes are matched to them by orthology.
Class: Metabolism > Carbohydrate metabolism

[Reactions]
1D-myo-Inositol 3-phosphate => myo-Inositol. 1D-myo-Inositol 3-phosphate + H2O <=> myo-Inositol + Orthophosphate (R01187, EC 3.1.3.25). Catalysed by myo-inositol-1(or 4)-monophosphatase: A7K98_14905.
Inositol 1-phosphate => myo-Inositol. Inositol 1-phosphate + H2O <=> myo-Inositol + Orthophosphate (R01185, EC 3.1.3.25). Catalysed by myo-inositol-1(or 4)-monophosphatase: A7K98_14905.
Glycerone phosphate => D-Glyceraldehyde 3-phosphate. D-Glyceraldehyde 3-phosphate <=> Glycerone phosphate (R01015, EC 5.3.1.1). Catalysed by triosephosphate isomerase (TIM): A7K98_14020, A7K98_19905.
myo-Inositol 4-phosphate => myo-Inositol. myo-Inositol 4-phosphate + H2O <=> myo-Inositol + Orthophosphate (R01186, EC 3.1.3.25). Catalysed by myo-inositol-1(or 4)-monophosphatase: A7K98_14905.
